One subsystem of EMBL GEMs Oceanithermus profundus DSM 14977, a genome-scale metabolic model of Oceanithermus profundus DSM 14977: 11 reactions and 12 genes.
The model file names no subsystems; reactions are grouped by the subsystem or pathway that their identifiers have in BiGG, VMH, KEGG or MetaCyc, so a group may be only a fragment of its pathway.

1. Alanyl aminopeptidase (cys-gly), EC 3.4.13.18
   Cys-Gly + H2O => L-Cysteine + Glycine  (cytosol)
   Genes: WP_013458465.1

2. Cysteine synthase  Thiosulfate, EC 2.5.1.47, 2.5.1.49, 4.2.99.8
   O-Acetyl-L-serine + Reduced thioredoxin + Thiosulfate <=> Acetate + L-Cysteine + H+ + Sulfite + Oxidized thioredoxin  (cytosol)
   Genes: WP_013457228.1

3. Cysteine Desulfhydrase, EC 4.4.1.8
   L-Cysteine + H2O => Hydrogen sulfide + Ammonium + Pyruvate  (cytosol)
   Genes: WP_013458201.1 or WP_013458343.1

4. Cysteine synthase, EC 2.5.1.65
   O-Acetyl-L-serine + Hydrogen sulfide => Acetate + L-Cysteine + H+  (cytosol)
   Genes: WP_013457228.1 or WP_013457447.1

5. Cysteine synthase, EC 2.5.1.47, 2.5.1.65
   O-Acetyl-L-serine + Hydrogen sulfide => Acetate + L-Cysteine  (cytosol)
   Genes: WP_013457228.1

6. Sulfate adenyltransferase, EC 2.7.7.4
   ATP + GTP + H2O + Sulfate => Adenosine 5'-phosphosulfate + GDP + Phosphate + Diphosphate  (cytosol)
   Genes: WP_013457245.1

7. Adenylyl-sulfate kinase, EC 2.7.1.25
   Adenosine 5'-phosphosulfate + ATP => ADP + H+ + 3'-Phosphoadenylyl sulfate  (cytosol)
   Genes: WP_083804326.1

8. Phosphoadenylyl-sulfate reductase (thioredoxin), EC 1.8.4.8
   3'-Phosphoadenylyl sulfate + Reduced thioredoxin => 2 H+ + Adenosine 3',5'-bisphosphate + Sulfite + Oxidized thioredoxin  (cytosol)
   Genes: WP_013457570.1 or WP_013458521.1

9. 3',5'-bisphosphate nucleotidase, EC 3.1.3.7
   H2O + Adenosine 3',5'-bisphosphate => AMP + Phosphate  (cytosol)
   Genes: WP_013456770.1

10. Serine O-acetyltransferase, EC 2.3.1.30
   Acetyl-CoA + L-Serine <=> O-Acetyl-L-serine + CoA  (cytosol)
   Genes: WP_013458622.1

11. O-acetyl-L-serine sulfhydrylase, EC 2.5.1.47
   O-Acetyl-L-serine + Thiosulfate => Acetate + S-Sulfo-L-cysteine  (cytosol)
   Genes: WP_013457228.1 or WP_013457772.1

Genes: WP_083804326.1, WP_013457228.1, WP_013458465.1, WP_013456770.1, WP_013458201.1, WP_013458343.1, WP_013457447.1, WP_013457570.1, WP_013458521.1, WP_013457245.1, WP_013458622.1, WP_013457772.1

Subsystem: Cysteine Metabolism